Organism: Carlito syrichta. Proteins placed by automatic annotation (unreviewed entries).

Sub-pathway: L-methionine from L-homocysteine (BhmT route)
Step 1 of 1: betaine--homocysteine S-methyltransferase (EC 2.1.1.5). Genes: BHMT (A0A3Q0DK18)
  L-homocysteine + glycine betaine = N,N-dimethylglycine + L-methionine [RHEA:22336]

Sub-pathway: L-methionine from L-homocysteine (MetH route)
Step 1 of 1: methionine synthase (EC 2.1.1.13). Genes: MTR (A0A3Q0DLM5)
  (6S)-5-methyl-5,6,7,8-tetrahydrofolate + L-homocysteine = (6S)-5,6,7,8-tetrahydrofolate + L-methionine [RHEA:11172]

Not placed at a step:
Other members. Genes: BHMT2 (A0A1U7UN11)

Pathway: L-methionine biosynthesis via de novo pathway (amino-acid biosynthesis) in Carlito syrichta.
